A KEGG organism pathway
Organism: Flammeovirga yaeyamensis (Prokaryotes > Bacteria > Bacteroidota > Flammeovirga)
Derived from the reference map by orthology, which does not show that the pathway is active here.

## Reaction sequence 1
1. Acetyl-CoA <=> Acetyl phosphate. Acetyl-CoA + Orthophosphate <=> CoA + Acetyl phosphate (R00230, EC 2.3.1.8). Catalysed by phosphate acetyltransferase: pta (KMW28_09785).
2. Acetyl phosphate <=> Acetate. ATP + Acetate <=> ADP + Acetyl phosphate (R00315, EC 2.7.2.1). Catalysed by acetate kinase: KMW28_09410, KMW28_09780.

## Reaction sequence 2 (genes listed for only part of it)
1. Acetyl-CoA => Pyruvate. 2 Reduced ferredoxin + Acetyl-CoA + CO2 + 2 H+ <=> 2 Oxidized ferredoxin + Pyruvate + CoA (R01196, EC 1.2.7.1). Catalysed by pyruvate-ferredoxin/flavodoxin oxidoreductase: KMW28_26620. Alternatively: Pyruvate + CoA + Oxidized flavodoxin <=> Acetyl-CoA + CO2 + Reduced flavodoxin (R10866, EC 1.2.8.1). Catalysed by pyruvate-ferredoxin/flavodoxin oxidoreductase: KMW28_26620.
2. Pyruvate => Phosphoenolpyruvate. Reaction R00199 or R00206. No gene is listed for this step.
3. Phosphoenolpyruvate => Oxaloacetate. Orthophosphate + Oxaloacetate <=> H2O + Phosphoenolpyruvate + CO2 (R00345, EC 4.1.1.31). Catalysed by phosphoenolpyruvate carboxylase: KMW28_05705.
  Alternative to steps 2-3: Pyruvate => Oxaloacetate. ATP + Pyruvate + HCO3- <=> ADP + Orthophosphate + Oxaloacetate (R00344, EC 6.4.1.1). Catalysed by pyruvate carboxylase subunit A: accC (KMW28_15500); pyruvate carboxylase subunit B: KMW28_10490, KMW28_18110.
4. Oxaloacetate => (S)-Malate. (S)-Malate + NAD+ <=> Oxaloacetate + NADH + H+ (R00342, EC 1.1.1.37). Catalysed by malate dehydrogenase: mdh (KMW28_10410).
5. (S)-Malate <=> Fumarate. (S)-Malate <=> Fumarate + H2O (R01082, EC 4.2.1.2). Catalysed by fumarate hydratase, class I: KMW28_00840.
6. Fumarate <=> Succinate. Quinone + Succinate <=> Hydroquinone + Fumarate (R02164, EC 1.3.5.1). Catalysed by succinate dehydrogenase flavoprotein subunit: KMW28_14965; succinate dehydrogenase iron-sulfur subunit: KMW28_14960; succinate dehydrogenase cytochrome b subunit: KMW28_14970.
7. Succinate => Succinyl-CoA. ATP + Succinate + CoA <=> ADP + Orthophosphate + Succinyl-CoA (R00405, EC 6.2.1.5). Catalysed by succinyl-CoA synthetase alpha subunit: sucD (KMW28_04180); succinyl-CoA synthetase beta subunit: sucC (KMW28_10460).
8. Succinyl-CoA => 2-Oxoglutarate. Reaction R01197. No gene is listed for this step.
9. 2-Oxoglutarate => Isocitrate. Isocitrate + NADP+ <=> 2-Oxoglutarate + CO2 + NADPH + H+ (R00267, EC 1.1.1.42). Catalysed by isocitrate dehydrogenase: KMW28_15415.
10. Isocitrate => cis-Aconitate. Isocitrate <=> cis-Aconitate + H2O (R01900, EC 4.2.1.3). Catalysed by aconitate hydratase 2 / 2-methylisocitrate dehydratase: KMW28_26550.
11. cis-Aconitate => Citrate. Citrate <=> cis-Aconitate + H2O (R01325, EC 4.2.1.3). Catalysed by aconitate hydratase 2 / 2-methylisocitrate dehydratase: KMW28_26550.
12. Citrate => (3S)-Citryl-CoA. Reaction R01322. No gene is listed for this step.
13. (3S)-Citryl-CoA => Oxaloacetate + Acetyl-CoA. Reaction R00354. No gene is listed for this step.

## Further reactions
  Acetyl-CoA => Malonyl-CoA. ATP + Acetyl-CoA + HCO3- <=> ADP + Orthophosphate + Malonyl-CoA (R00742, EC 6.4.1.2). Catalysed by acetyl-CoA carboxylase, biotin carboxylase subunit: accC (KMW28_10755); acetyl-CoA carboxylase carboxyl transferase subunit alpha: KMW28_03120; acetyl-CoA carboxylase carboxyl transferase subunit beta: KMW28_16020; acetyl-CoA carboxylase biotin carboxyl carrier protein: accB (KMW28_10760).
  (S)-Methylmalonyl-CoA => (R)-Methylmalonyl-CoA. (R)-Methylmalonyl-CoA <=> (S)-Methylmalonyl-CoA (R02765, EC 5.1.99.1). Catalysed by methylmalonyl-CoA/ethylmalonyl-CoA epimerase: mce (KMW28_11510).
  (R)-Methylmalonyl-CoA <=> Succinyl-CoA (R00833, EC 5.4.99.2). Catalysed by methylmalonyl-CoA mutase: scpA (KMW28_11480), KMW28_11485.
  Acetoacetyl-CoA => Acetyl-CoA. 2 Acetyl-CoA <=> CoA + Acetoacetyl-CoA (R00238, EC 2.3.1.9). Catalysed by acetyl-CoA C-acetyltransferase: KMW28_08375.
  Formate + Tetrahydrofolate => 10-Formyltetrahydrofolate. Tetrahydrofolate + Formate + ATP <=> ADP + Orthophosphate + 10-Formyltetrahydrofolate (R00943, EC 6.3.4.3). Catalysed by formate--tetrahydrofolate ligase: KMW28_16830.
  10-Formyltetrahydrofolate => 5,10-Methenyltetrahydrofolate. 5,10-Methenyltetrahydrofolate + H2O <=> 10-Formyltetrahydrofolate + H+ (R01655, EC 3.5.4.9). Catalysed by methylenetetrahydrofolate dehydrogenase (NADP+) / methenyltetrahydrofolate cyclohydrolase: folD (KMW28_10975).
  5,10-Methenyltetrahydrofolate => 5,10-Methylenetetrahydrofolate. 5,10-Methylenetetrahydrofolate + NADP+ <=> 5,10-Methenyltetrahydrofolate + NADPH (R01220, EC 1.5.1.5). Catalysed by methylenetetrahydrofolate dehydrogenase (NADP+) / methenyltetrahydrofolate cyclohydrolase: folD.
  5,10-Methylenetetrahydrofolate => 5-Methyltetrahydrofolate. 5-Methyltetrahydrofolate + NAD+ <=> 5,10-Methylenetetrahydrofolate + NADH + H+ (R07168, EC 1.5.1.54). Catalysed by methylenetetrahydrofolate reductase (NADH): metF (KMW28_16675).
  Acetate => Acetyl-CoA. ATP + Acetate + CoA <=> AMP + Diphosphate + Acetyl-CoA (R00235, EC 6.2.1.1). Catalysed by acetyl-CoA synthetase: acs (KMW28_08960).

This pathway is Carbon fixation pathways in prokaryotes - Flammeovirga yaeyamensis.
KEGG pathway fya00720
Class: Metabolism > Energy metabolism

## Modules complete in this genome
  Phosphate acetyltransferase-acetate kinase pathway, acetyl-CoA => acetate (M00579)
